beta-Lactam resistance - Rugositalea oryzae
KEGG pathway rhz01501
Organism: Rugositalea oryzae (Prokaryotes > Bacteria > Alphaproteobacteria > Rugositalea)
Derived from the reference map by orthology, which does not show that the pathway is active here.
Class: Human Diseases > Drug resistance: antimicrobial

## Interactions and regulation (reference wiring, genes placed by orthology)
- Key: -> activation, -| inhibition, => induced expression, =| repressed expression, --- binding, -+- dissociation, ..> indirect effect, -/- lost interaction, ... state change.
- RHPLAN_13200 [penP] -| beta-Lactam antibiotics
- beta-Lactam antibiotics -| RHPLAN_10260 [mrcA] group (RHPLAN_10260 [mrcA], RHPLAN_29230 [mrcA], RHPLAN_43620 [mrcA], RHPLAN_70160 [mrcA]); RHPLAN_58480 [ftsI]; the complex of RHPLAN_04970 [acrB] group (RHPLAN_04970 [acrB], RHPLAN_17460 [acrB], RHPLAN_17480 [acrB], RHPLAN_33810 [acrB], RHPLAN_68520 [acrB]) + RHPLAN_17470 [acrA] group (RHPLAN_17470 [acrA], RHPLAN_17490 [acrA], RHPLAN_33820 [acrA], RHPLAN_68510 [acrA]) + RHPLAN_22970 [tolC]/RHPLAN_34070 [tolC]/RHPLAN_09110 [oprM]
- beta-Lactam antibiotics -> RHPLAN_66780 [ampG] (indirect effect)
- RHPLAN_66780 [ampG] -> RHPLAN_18200 [nagZ]/RHPLAN_34320 [nagZ] (indirect effect)

## Genes
- RHPLAN_66780: Major Facilitator Superfamily transporter [K08218]
- RHPLAN_18200: beta-glucosidase-like glycosyl hydrolase [K01207; EC 3.2.1.52]
- RHPLAN_34320: beta N-acetyl-glucosaminidase [K01207; EC 3.2.1.52]
- RHPLAN_13200: beta-lactamase [K17836; EC 3.5.2.6]
- RHPLAN_17470: RND family efflux transporter, MFP subunit [K03585]
- RHPLAN_17490: secretion protein HlyD [K03585]
- RHPLAN_33820: efflux transporter, RND family, MFP subunit [K03585]
- RHPLAN_68510: RND family efflux transporter, MFP subunit [K03585]
- RHPLAN_04970: transporter, hydrophobe/amphiphile efflux-1 (HAE1) family [K18138]
- RHPLAN_17460: hydrophobe/amphiphile efflux-1 (HAE1) family transporter [K18138]
- RHPLAN_17480: acriflavin resistance protein [K18138]
- RHPLAN_33810: acriflavin resistance protein [K18138]
- RHPLAN_68520: hydrophobe/amphiphile efflux-1 (HAE1) family RND transporter [K18138]
- RHPLAN_09110: RND efflux system, outer membrane lipoprotein, NodT [K18139]
- RHPLAN_22970: type I secretion outer membrane protein, TolC family [K12340]
- RHPLAN_34070: TolC family type I secretion outer membrane protein [K12340]
- RHPLAN_10260: membrane carboxypeptidase/penicillin-binding protein [K05366; EC 2.4.99.28, 3.4.16.4]
- RHPLAN_29230: penicillin-binding protein, 1A family [K05366; EC 2.4.99.28, 3.4.16.4]
- RHPLAN_43620: Multimodular transpeptidase-transglycosylase [K05366; EC 2.4.99.28, 3.4.16.4]
- RHPLAN_70160: penicillin-binding protein [K05366; EC 2.4.99.28, 3.4.16.4]
- RHPLAN_58480: cell division protein FtsI/penicillin-binding protein 2 [K03587; EC 3.4.16.4]
